L-serine biosynthesis in Verminephrobacter eiseniae EF01-2

Class: Amino-acid biosynthesis. Proteins placed by automatic annotation (unreviewed entries).

Sub-pathway: L-serine from 3-phospho-D-glycerate
Step 1 of 3: phosphoglycerate dehydrogenase (EC 1.1.1.95); 2-oxoglutarate reductase (EC 1.1.1.399). Genes: Veis_1307 (A1WHG8)
  (2R)-3-phosphoglycerate + NAD(+) = 3-phosphooxypyruvate + NADH + H(+) [RHEA:12641]
  (R)-2-hydroxyglutarate + NAD(+) = 2-oxoglutarate + NADH + H(+) [RHEA:49612]
Step 2 of 3: phosphoserine transaminase (EC 2.6.1.52). Genes: serC (Veis_3120, A1WMJ4)
  O-phospho-L-serine + 2-oxoglutarate = 3-phosphooxypyruvate + L-glutamate [RHEA:14329]
  4-(phosphooxy)-L-threonine + 2-oxoglutarate = (R)-3-hydroxy-2-oxo-4-phosphooxybutanoate + L-glutamate [RHEA:16573]
Step 3 of 3: phosphoserine phosphatase (EC 3.1.3.3). Genes: Veis_4883 (A1WSG5)
  O-phospho-L-serine + H2O = L-serine + phosphate [RHEA:21208]
  O-phospho-D-serine + H2O = D-serine + phosphate [RHEA:24873]
